Carbohydrate-active enzymes of one genome, by CAZy family (locus or protein name [GenBank protein]).
Glycoside Hydrolases (GH) in 9 proteins; GlycosylTransferases (GT) in 25 proteins; Polysaccharide Lyases (PL) in 3 proteins; Carbohydrate Esterases (CE) in 4 proteins; Carbohydrate-Binding Modules (CBM) in 13 proteins

GH3 (1): MKY04_20210 (NagZ) [XAV00385.1]
GH13 (1): MKY04_05345 [XAV01708.1]
GH23 (1): MKY04_05580 [XAV01751.1]
GH73 (1): MKY04_04270 [XAV01502.1]
GH105 (1): MKY04_03605 [XAV01375.1]
GHnc (2): MKY04_19010 [XAV00170.1]; MKY04_10840 [XAV02751.1]
GT2 (5): MKY04_04115 [XAV01472.1]; MKY04_07400 [XAV02103.1]; MKY04_07320 [XAV02088.1]; MKY04_07390 [XAV02101.1]; MKY04_00870 [XAV00898.1]
GT4 (7): MKY04_04110 [XAV01471.1]; MKY04_08210 (BshA) [XAV02255.1]; MKY04_07310 [XAV02086.1]; MKY04_04290 [XAV01506.1]; MKY04_19035 (PelF) [XAV00175.1]; MKY04_04055 [XAV01461.1]; MKY04_04060 [XAV01462.1]
GT26 (1): MKY04_03990 [XAV01452.1]
GT28 (2): MKY04_09720 [XAV02543.1]; MKY04_08870 [XAV02382.1]
GT51 (4): MKY04_08290 [XAV02271.1]; MKY04_03455 [XAV01346.1]; MKY04_16055 [XAU99629.1]; MKY04_15325 [XAV02866.1]
GT119 (4): MKY04_03695 [XAV01393.1]; MKY04_19935 [XAV00332.1]; MKY04_06270 [XAV01884.1]; MKY04_06465 [XAV02806.1]
GT122 (1): MKY04_07315 [XAV02087.1]
GTnc (1): MKY04_02875 [XAV01236.1]
PL1 (1): MKY04_03665 [XAV01387.1]
PL9 (1): MKY04_20850 [XAV00499.1]
PL22 (1): MKY04_03655 [XAV01385.1]
CE4 (3): MKY04_02020 [XAV01093.1]; MKY04_07985 [XAV02212.1]; MKY04_18440 [XAV00063.1]
CE9 (1): MKY04_14390 (NagA) [XAU99355.1]
CBM50 (9): MKY04_09340 [XAV02472.1]; MKY04_01915 [XAV01073.1]; MKY04_22055 [XAV00724.1]; MKY04_11710 [XAU98845.1]; MKY04_21670 (SafA) [XAV00648.1]; MKY04_14015 [XAU99282.1]; MKY04_12570 [XAU99007.1]; MKY04_07935 [XAV02203.1]; MKY04_21710 [XAV00656.1]
CBM50+CBM50 (2): MKY04_19095 [XAV00187.1]; MKY04_04325 [XAV01513.1]
CBM50+CBM50+CBM50+GH18 (1): MKY04_21705 [XAV00655.1]
CBM50+CBM50+GH18 (1): MKY04_19640 [XAV02896.1]

This is Lysinibacillus telephonicus FSL R5-0572.